Taurine and hypotaurine metabolism - Microbacterium aurugineum
KEGG pathway maug00430
Organism: Microbacterium aurugineum (Prokaryotes > Bacteria > Actinomycetota > Microbacterium)
Genes are placed on KEGG's reference pathway by orthology. The organism may not use every step.
Class: Metabolism > Metabolism of other amino acids

Phosphate acetyltransferase-acetate kinase pathway, acetyl-CoA => acetate (module M00579, complete in this genome):
Step 1: Acetyl-CoA <=> Acetyl phosphate. Acetyl-CoA + Orthophosphate <=> CoA + Acetyl phosphate (R00230, EC 2.3.1.8). Catalysed by phosphate acetyltransferase: pta (KV397_04085).
Step 2: Acetyl phosphate <=> Acetate. ATP + Acetate <=> ADP + Acetyl phosphate (R00315, EC 2.7.2.1). Catalysed by acetate kinase: KV397_04090.

Further reactions:
- L-Cysteate => Taurine. L-Cysteate <=> Taurine + CO2 (R01682, EC 4.1.1.15). Catalysed by glutamate decarboxylase: KV397_01640.
- 2-Oxoglutarate + Taurine => L-Glutamate + Sulfoacetaldehyde. Taurine + 2-Oxoglutarate <=> Sulfoacetaldehyde + L-Glutamate (R01684, EC 2.6.1.55). Catalysed by taurine---2-oxoglutarate transaminase: KV397_04750.
- L-Alanine <=> Pyruvate. L-Alanine + NAD+ + H2O <=> Pyruvate + Ammonia + NADH + H+ (R00396, EC 1.4.1.1). Catalysed by alanine dehydrogenase: ald (KV397_03730).
- 3-Sulfino-L-alanine => Hypotaurine. 3-Sulfino-L-alanine <=> Hypotaurine + CO2 (R02466, EC 4.1.1.15). Catalysed by glutamate decarboxylase: KV397_01640.

Modules complete in this genome:
- Phosphate acetyltransferase-acetate kinase pathway, acetyl-CoA => acetate (M00579)
